Fatty acid biosynthesis - Hydrogenobacter thermophilus
KEGG pathway hth00061
Organism: Hydrogenobacter thermophilus (Prokaryotes > Bacteria > Aquificota > Hydrogenobacter)
The steps and any description are KEGG's general ones. This genome's genes are matched to them by orthology.
Class: Metabolism > Lipid metabolism

Fatty acid biosynthesis, elongation (module M00083, complete in this genome):
Step 1: Acetyl-[acyl-carrier protein] + Malonyl-[acyl-carrier protein] => Acetoacetyl-[acp]. Acetyl-[acyl-carrier protein] + Malonyl-[acyl-carrier protein] <=> Acetoacetyl-[acp] + CO2 + Acyl-carrier protein (R04355, EC 2.3.1.179). Catalysed by 3-oxoacyl-[acyl-carrier-protein] synthase II: HTH_0246.
Step 2: Acetoacetyl-[acp] <=> (3R)-3-Hydroxybutanoyl-[acyl-carrier protein]. (3R)-3-Hydroxybutanoyl-[acyl-carrier protein] + NADP+ <=> Acetoacetyl-[acp] + NADPH + H+ (R04533, EC 1.1.1.100). Catalysed by 3-oxoacyl-[acyl-carrier protein] reductase: fabG (HTH_0488).
Step 3: (3R)-3-Hydroxybutanoyl-[acyl-carrier protein] <=> But-2-enoyl-[acyl-carrier protein]. (3R)-3-Hydroxybutanoyl-[acyl-carrier protein] <=> But-2-enoyl-[acyl-carrier protein] + H2O (R04428, EC 4.2.1.59). Catalysed by 3-hydroxyacyl-[acyl-carrier-protein] dehydratase: fabZ (HTH_0631).
Step 4: But-2-enoyl-[acyl-carrier protein] <=> Butyryl-[acp]. Butyryl-[acp] + NAD+ <=> But-2-enoyl-[acyl-carrier protein] + NADH + H+ (R04429, EC 1.3.1.9). Catalysed by enoyl-[acyl-carrier protein] reductase I: fabI (HTH_0009). Alternatively: Butyryl-[acp] + NADP+ <=> But-2-enoyl-[acyl-carrier protein] + NADPH + H+ (R04430, EC 1.3.1.10). Catalysed by enoyl-[acyl-carrier protein] reductase I: fabI.
Step 5: Butyryl-[acp] + Malonyl-[acyl-carrier protein] => 3-Oxohexanoyl-[acp]. Butyryl-[acp] + Malonyl-[acyl-carrier protein] <=> 3-Oxohexanoyl-[acp] + CO2 + Acyl-carrier protein (R04952, EC 2.3.1.179). Catalysed by 3-oxoacyl-[acyl-carrier-protein] synthase II: HTH_0246.
Step 6: 3-Oxohexanoyl-[acp] <=> (3R)-3-Hydroxyhexanoyl-[acyl-carrier protein]. (3R)-3-Hydroxyhexanoyl-[acyl-carrier protein] + NADP+ <=> 3-Oxohexanoyl-[acp] + NADPH + H+ (R04953, EC 1.1.1.100). Catalysed by 3-oxoacyl-[acyl-carrier protein] reductase: fabG.
Step 7: (3R)-3-Hydroxyhexanoyl-[acyl-carrier protein] <=> trans-Hex-2-enoyl-[acp]. (3R)-3-Hydroxyhexanoyl-[acyl-carrier protein] <=> trans-Hex-2-enoyl-[acp] + H2O (R04954, EC 4.2.1.59). Catalysed by 3-hydroxyacyl-[acyl-carrier-protein] dehydratase: fabZ.
Step 8: trans-Hex-2-enoyl-[acp] <=> Hexanoyl-[acp]. Hexanoyl-[acp] + NAD+ <=> trans-Hex-2-enoyl-[acp] + NADH + H+ (R04955, EC 1.3.1.9). Catalysed by enoyl-[acyl-carrier protein] reductase I: fabI. Alternatively: Hexanoyl-[acp] + NADP+ <=> trans-Hex-2-enoyl-[acp] + NADPH + H+ (R04956, EC 1.3.1.10). Catalysed by enoyl-[acyl-carrier protein] reductase I: fabI.
Step 9: Hexanoyl-[acp] + Malonyl-[acyl-carrier protein] => 3-Oxooctanoyl-[acp]. Hexanoyl-[acp] + Malonyl-[acyl-carrier protein] <=> 3-Oxooctanoyl-[acp] + CO2 + Acyl-carrier protein (R04957, EC 2.3.1.179). Catalysed by 3-oxoacyl-[acyl-carrier-protein] synthase II: HTH_0246.
Step 10: 3-Oxooctanoyl-[acp] <=> (3R)-3-Hydroxyoctanoyl-[acyl-carrier protein]. (3R)-3-Hydroxyoctanoyl-[acyl-carrier protein] + NADP+ <=> 3-Oxooctanoyl-[acp] + NADPH + H+ (R04536, EC 1.1.1.100). Catalysed by 3-oxoacyl-[acyl-carrier protein] reductase: fabG.
Step 11: (3R)-3-Hydroxyoctanoyl-[acyl-carrier protein] <=> trans-Oct-2-enoyl-[acp]. (3R)-3-Hydroxyoctanoyl-[acyl-carrier protein] <=> trans-Oct-2-enoyl-[acp] + H2O (R04537, EC 4.2.1.59). Catalysed by 3-hydroxyacyl-[acyl-carrier-protein] dehydratase: fabZ.
Step 12: trans-Oct-2-enoyl-[acp] <=> Octanoyl-[acp]. Octanoyl-[acp] + NAD+ <=> trans-Oct-2-enoyl-[acp] + NADH + H+ (R04958, EC 1.3.1.9). Catalysed by enoyl-[acyl-carrier protein] reductase I: fabI. Alternatively: Octanoyl-[acp] + NADP+ <=> trans-Oct-2-enoyl-[acp] + NADPH + H+ (R04959, EC 1.3.1.10). Catalysed by enoyl-[acyl-carrier protein] reductase I: fabI.
Step 13: Octanoyl-[acp] + Malonyl-[acyl-carrier protein] => 3-Oxodecanoyl-[acp]. Octanoyl-[acp] + Malonyl-[acyl-carrier protein] <=> 3-Oxodecanoyl-[acp] + CO2 + Acyl-carrier protein (R04960, EC 2.3.1.179). Catalysed by 3-oxoacyl-[acyl-carrier-protein] synthase II: HTH_0246.
Step 14: 3-Oxodecanoyl-[acp] <=> (3R)-3-Hydroxydecanoyl-[acyl-carrier protein]. (3R)-3-Hydroxydecanoyl-[acyl-carrier protein] + NADP+ <=> 3-Oxodecanoyl-[acp] + NADPH (R04534, EC 1.1.1.100). Catalysed by 3-oxoacyl-[acyl-carrier protein] reductase: fabG.
Step 15: (3R)-3-Hydroxydecanoyl-[acyl-carrier protein] <=> trans-Dec-2-enoyl-[acp]. (3R)-3-Hydroxydecanoyl-[acyl-carrier protein] <=> trans-Dec-2-enoyl-[acp] + H2O (R04535, EC 4.2.1.59). Catalysed by 3-hydroxyacyl-[acyl-carrier-protein] dehydratase: fabZ.
Step 16: trans-Dec-2-enoyl-[acp] <=> Decanoyl-[acp]. Decanoyl-[acp] + NAD+ <=> trans-Dec-2-enoyl-[acp] + NADH + H+ (R04961, EC 1.3.1.9). Catalysed by enoyl-[acyl-carrier protein] reductase I: fabI. Alternatively: Decanoyl-[acp] + NADP+ <=> trans-Dec-2-enoyl-[acp] + NADPH + H+ (R04962, EC 1.3.1.10). Catalysed by enoyl-[acyl-carrier protein] reductase I: fabI.
Step 17: Decanoyl-[acp] + Malonyl-[acyl-carrier protein] => 3-Oxododecanoyl-[acp]. Decanoyl-[acp] + Malonyl-[acyl-carrier protein] <=> 3-Oxododecanoyl-[acp] + CO2 + Acyl-carrier protein (R04963, EC 2.3.1.179). Catalysed by 3-oxoacyl-[acyl-carrier-protein] synthase II: HTH_0246.
Step 18: 3-Oxododecanoyl-[acp] <=> (3R)-3-Hydroxydodecanoyl-[acyl-carrier protein]. (3R)-3-Hydroxydodecanoyl-[acyl-carrier protein] + NADP+ <=> 3-Oxododecanoyl-[acp] + NADPH + H+ (R04964, EC 1.1.1.100). Catalysed by 3-oxoacyl-[acyl-carrier protein] reductase: fabG.
Step 19: (3R)-3-Hydroxydodecanoyl-[acyl-carrier protein] <=> trans-Dodec-2-enoyl-[acp]. (3R)-3-Hydroxydodecanoyl-[acyl-carrier protein] <=> trans-Dodec-2-enoyl-[acp] + H2O (R04965, EC 4.2.1.59). Catalysed by 3-hydroxyacyl-[acyl-carrier-protein] dehydratase: fabZ.
Step 20: trans-Dodec-2-enoyl-[acp] <=> Dodecanoyl-[acyl-carrier protein]. Dodecanoyl-[acyl-carrier protein] + NAD+ <=> trans-Dodec-2-enoyl-[acp] + NADH + H+ (R04724, EC 1.3.1.9). Catalysed by enoyl-[acyl-carrier protein] reductase I: fabI. Alternatively: Dodecanoyl-[acyl-carrier protein] + NADP+ <=> trans-Dodec-2-enoyl-[acp] + NADPH + H+ (R04725, EC 1.3.1.10). Catalysed by enoyl-[acyl-carrier protein] reductase I: fabI.
Step 21: Dodecanoyl-[acyl-carrier protein] + Malonyl-[acyl-carrier protein] => 3-Oxotetradecanoyl-[acp]. Dodecanoyl-[acyl-carrier protein] + Malonyl-[acyl-carrier protein] <=> 3-Oxotetradecanoyl-[acp] + CO2 + Acyl-carrier protein (R04726, EC 2.3.1.179). Catalysed by 3-oxoacyl-[acyl-carrier-protein] synthase II: HTH_0246.
Step 22: 3-Oxotetradecanoyl-[acp] <=> (3R)-3-Hydroxytetradecanoyl-[acyl-carrier protein]. (3R)-3-Hydroxytetradecanoyl-[acyl-carrier protein] + NADP+ <=> 3-Oxotetradecanoyl-[acp] + NADPH + H+ (R04566, EC 1.1.1.100). Catalysed by 3-oxoacyl-[acyl-carrier protein] reductase: fabG.
Step 23: (3R)-3-Hydroxytetradecanoyl-[acyl-carrier protein] <=> trans-Tetradec-2-enoyl-[acp]. (3R)-3-Hydroxytetradecanoyl-[acyl-carrier protein] <=> trans-Tetradec-2-enoyl-[acp] + H2O (R04568, EC 4.2.1.59). Catalysed by 3-hydroxyacyl-[acyl-carrier-protein] dehydratase: fabZ.
Step 24: trans-Tetradec-2-enoyl-[acp] <=> Tetradecanoyl-[acp]. Tetradecanoyl-[acp] + NAD+ <=> trans-Tetradec-2-enoyl-[acp] + NADH + H+ (R04966, EC 1.3.1.9). Catalysed by enoyl-[acyl-carrier protein] reductase I: fabI. Alternatively: Tetradecanoyl-[acp] + NADP+ <=> trans-Tetradec-2-enoyl-[acp] + NADPH + H+ (R04967, EC 1.3.1.10). Catalysed by enoyl-[acyl-carrier protein] reductase I: fabI.
Step 25: Tetradecanoyl-[acp] + Malonyl-[acyl-carrier protein] => 3-Oxohexadecanoyl-[acp]. Tetradecanoyl-[acp] + Malonyl-[acyl-carrier protein] <=> 3-Oxohexadecanoyl-[acp] + CO2 + Acyl-carrier protein (R04968, EC 2.3.1.179). Catalysed by 3-oxoacyl-[acyl-carrier-protein] synthase II: HTH_0246.
Step 26: 3-Oxohexadecanoyl-[acp] <=> (3R)-3-Hydroxypalmitoyl-[acyl-carrier protein]. (3R)-3-Hydroxypalmitoyl-[acyl-carrier protein] + NADP+ <=> 3-Oxohexadecanoyl-[acp] + NADPH + H+ (R04543, EC 1.1.1.100). Catalysed by 3-oxoacyl-[acyl-carrier protein] reductase: fabG.
Step 27: (3R)-3-Hydroxypalmitoyl-[acyl-carrier protein] <=> trans-Hexadec-2-enoyl-[acp]. (3R)-3-Hydroxypalmitoyl-[acyl-carrier protein] <=> trans-Hexadec-2-enoyl-[acp] + H2O (R04544, EC 4.2.1.59). Catalysed by 3-hydroxyacyl-[acyl-carrier-protein] dehydratase: fabZ.
Step 28: trans-Hexadec-2-enoyl-[acp] <=> Hexadecanoyl-[acp]. Hexadecanoyl-[acp] + NAD+ <=> trans-Hexadec-2-enoyl-[acp] + NADH + H+ (R04969, EC 1.3.1.9). Catalysed by enoyl-[acyl-carrier protein] reductase I: fabI. Alternatively: Hexadecanoyl-[acp] + NADP+ <=> trans-Hexadec-2-enoyl-[acp] + NADPH + H+ (R04970, EC 1.3.1.10). Catalysed by enoyl-[acyl-carrier protein] reductase I: fabI.

Fatty acid biosynthesis, initiation (module M00082, complete in this genome):
Step 1: Acetyl-CoA <=> Malonyl-CoA. ATP + Acetyl-CoA + HCO3- <=> ADP + Orthophosphate + Malonyl-CoA (R00742, EC 6.4.1.2). Catalysed by acetyl-CoA carboxylase, biotin carboxylase subunit: accC (HTH_1917); acetyl-CoA carboxylase carboxyl transferase subunit alpha: accA (HTH_0262); acetyl-CoA carboxylase carboxyl transferase subunit beta: accD (HTH_1623); acetyl-CoA carboxylase biotin carboxyl carrier protein: accB (HTH_1705).
Step 2: Malonyl-CoA => Malonyl-[acyl-carrier protein]. Malonyl-CoA + Acyl-carrier protein <=> CoA + Malonyl-[acyl-carrier protein] (R01626, EC 2.3.1.39). Catalysed by [acyl-carrier-protein] S-malonyltransferase: fabD (HTH_0474).
Step 3: From the substrate of step 1: Acetyl-CoA => Acetyl-[acyl-carrier protein]. Reaction R01624. No gene is listed for this step.
Step 4: Acetyl-[acyl-carrier protein] + Malonyl-[acyl-carrier protein] => Acetoacetyl-[acp]. Reaction R04355 (HTH_0246), as in step 1 of module M00083.
  Alternative to steps 3-4: Acetyl-CoA + Malonyl-[acyl-carrier protein] => Acetoacetyl-[acp]. Acetyl-CoA + Malonyl-[acyl-carrier protein] <=> Acetoacetyl-[acp] + CoA + CO2 (R10707, EC 2.3.1.180). Catalysed by 3-oxoacyl-[acyl-carrier-protein] synthase III: fabH (HTH_0803).

Further reactions:
  Hexadecanoic acid => Palmitoyl-CoA. ATP + Hexadecanoic acid + CoA <=> AMP + Palmitoyl-CoA + Diphosphate (R01280, EC 6.2.1.3). Catalysed by long-chain-fatty-acid---CoA ligase: fadD (HTH_0202).
  Acyl-[acyl-carrier protein] + Malonyl-[acyl-carrier protein] => 3-Oxoacyl-[acyl-carrier protein]. Acyl-[acyl-carrier protein] + Malonyl-[acyl-carrier protein] <=> 3-Oxoacyl-[acyl-carrier protein] + CO2 + Acyl-carrier protein (R02768, EC 2.3.1.179). Catalysed by 3-oxoacyl-[acyl-carrier-protein] synthase II: HTH_0246.
  3-Oxoacyl-[acyl-carrier protein] <=> (3R)-3-Hydroxyacyl-[acyl-carrier protein]. (3R)-3-Hydroxyacyl-[acyl-carrier protein] + NADP+ <=> 3-Oxoacyl-[acyl-carrier protein] + NADPH + H+ (R02767, EC 1.1.1.100). Catalysed by 3-oxoacyl-[acyl-carrier protein] reductase: fabG.
  (3R)-3-Hydroxyacyl-[acyl-carrier protein] <=> trans-2,3-Dehydroacyl-[acyl-carrier protein]. (3R)-3-Hydroxyacyl-[acyl-carrier protein] <=> trans-2,3-Dehydroacyl-[acyl-carrier protein] + H2O (R10208, EC 4.2.1.59). Catalysed by 3-hydroxyacyl-[acyl-carrier-protein] dehydratase: fabZ.
  trans-2,3-Dehydroacyl-[acyl-carrier protein] <=> Acyl-[acyl-carrier protein]. Acyl-[acyl-carrier protein] + NAD+ <=> trans-2,3-Dehydroacyl-[acyl-carrier protein] + NADH + H+ (R01403, EC 1.3.1.9). Catalysed by enoyl-[acyl-carrier protein] reductase I: fabI.
  trans-2,3-Dehydroacyl-[acyl-carrier protein] <=> Acyl-[acyl-carrier protein]. Acyl-[acyl-carrier protein] + NADP+ <=> trans-2,3-Dehydroacyl-[acyl-carrier protein] + NADPH + H+ (R01404, EC 1.3.1.10). Catalysed by enoyl-[acyl-carrier protein] reductase I: fabI.
  Hexadecanoyl-[acp] + Malonyl-[acyl-carrier protein] => 3-Oxostearoyl-[acp]. Hexadecanoyl-[acp] + Malonyl-[acyl-carrier protein] <=> 3-Oxostearoyl-[acp] + Acyl-carrier protein + CO2 (R07762, EC 2.3.1.179). Catalysed by 3-oxoacyl-[acyl-carrier-protein] synthase II: HTH_0246.
  3-Oxostearoyl-[acp] <=> (3R)-3-Hydroxyoctadecanoyl-[acyl-carrier protein]. 3-Oxostearoyl-[acp] + NADPH + H+ <=> (3R)-3-Hydroxyoctadecanoyl-[acyl-carrier protein] + NADP+ (R07763, EC 1.1.1.100). Catalysed by 3-oxoacyl-[acyl-carrier protein] reductase: fabG.
  (3R)-3-Hydroxyoctadecanoyl-[acyl-carrier protein] <=> (2E)-Octadecenoyl-[acp]. (3R)-3-Hydroxyoctadecanoyl-[acyl-carrier protein] <=> (2E)-Octadecenoyl-[acp] + H2O (R07764, EC 2.3.1.-, 4.2.1.-). Catalysed by 3-hydroxyacyl-[acyl-carrier-protein] dehydratase: fabZ.
  (2E)-Octadecenoyl-[acp] <=> Octadecanoyl-[acyl-carrier protein]. (2E)-Octadecenoyl-[acp] + NADH + H+ <=> Octadecanoyl-[acyl-carrier protein] + NAD+ (R07765, EC 1.3.1.9). Catalysed by enoyl-[acyl-carrier protein] reductase I: fabI.
  Long-chain fatty acid => Long-chain acyl-CoA. ATP + Long-chain fatty acid + CoA <=> AMP + Diphosphate + Long-chain acyl-CoA (R00390, EC 6.2.1.3). Catalysed by long-chain-fatty-acid---CoA ligase: fadD.

Other genes on the map:
  HTH_0245: acyl carrier protein [K02078]

Modules complete in this genome:
  beta-Oxidation, acyl-CoA synthesis (M00086)
  Fatty acid biosynthesis, initiation (M00082)
  Fatty acid biosynthesis, elongation (M00083)
